Vitamins and Cofactor Biosynthesis in Kocuria polaris CMS 76or
Subsystem of EMBL GEMs Kocuria polaris CMS 76or, a genome-scale metabolic model of Kocuria polaris CMS 76or. It holds 4 reactions and 4 genes.
The model file names no subsystems; reactions are grouped by the subsystem or pathway that their identifiers have in BiGG, VMH, KEGG or MetaCyc, so a group may be only a fragment of its pathway.

- CoA + H2O => 2 H+ + Pantetheine 4'-phosphate + Adenosine 3',5'-bisphosphate in the cytosol. Acyl Carrier Protein Synthase (EC 3.6.1.-), encoded by WP_035925080.1.
- 2-C-methyl-D-erythritol 2,4-cyclodiphosphate + H+ + Ferredoxin (reduced form 4:2) => 1-hydroxy-2-methyl-2-(E)-butenyl 4-diphosphate + H2O + Ferredoxin (oxidized form 4:2) in the cytosol. 2C-methyl-D-erythritol 2,4 cyclodiphosphate dehydratase, encoded by WP_017832938.1.
- D-4'-Phosphopantothenate + CTP + L-Cysteine => N-((R)-4-Phosphopantothenoyl)-L-cysteine + CDP + H+ + Phosphate in the cytosol. Phosphopantothenate-cysteine ligase (EC 6.3.2.5), encoded by WP_017832310.1.
- 3 Menaquinone 8 + Protoporphyrinogen IX => 3 Menaquinol 8 + Protoporphyrin in the cytosol. Protoporphyrinogen oxidase (anaerobic, menaquinone), encoded by WP_035923929.1.